Organism: Domibacillus antri. Proteins placed by automatic annotation (unreviewed entries).

Sub-pathway: 1-deoxy-D-xylulose 5-phosphate from D-glyceraldehyde 3-phosphate and pyruvate
Step 1 of 1: 1-deoxy-D-xylulose-5-phosphate synthase (EC 2.2.1.7). Genes: dxs (BTO30_04940, A0A1Q8Q7J8)
  D-glyceraldehyde 3-phosphate + pyruvate + H(+) = 1-deoxy-D-xylulose 5-phosphate + CO2 [RHEA:12605]

Pathway: 1-deoxy-D-xylulose 5-phosphate biosynthesis (metabolic intermediate biosynthesis) in Domibacillus antri.
